Entner-Doudoroff pathway in Ramlibacter tataouinensis TTB310

Class: Carbohydrate metabolism. Proteins placed by automatic annotation (unreviewed entries).

Member: phosphogluconate dehydratase (EC 4.2.1.12). Genes: edd (Rta_11340, F5Y101)
  6-phospho-D-gluconate = 2-dehydro-3-deoxy-6-phospho-D-gluconate + H2O [RHEA:17277]
